Organism: Olea europaea
Source: MapMan bin assignment (PLAZA 5.0)

Acid beta-fructofuranosidase (3):
Oeu002494.1 Oeu018625.1 Oeu018636.2

Acid beta-fructofuranosidase (5):
Oeu015310.1, Oeu037647.1, Oeu042256.1, Oeu004622.1, Oeu015308.1

Alkaline (11):
Oeu050198.1, Oeu000071.1, Oeu021220.1, Oeu025392.1, Oeu054695.1, Oeu020688.1, Oeu046125.1, Oeu014222.1, Oeu043221.1, Oeu064079.1, Oeu061790.2

MapMan bin: Carbohydrate metabolism > sucrose metabolism > degradation > invertase activities
Identifier: 3.1.4.1
Parent bin: Carbohydrate metabolism > sucrose metabolism > degradation
Child terms with annotated genes: Carbohydrate metabolism > sucrose metabolism > degradation > invertase activities > acid beta-fructofuranosidase (CWIN) (3); Carbohydrate metabolism > sucrose metabolism > degradation > invertase activities > acid beta-fructofuranosidase (VIN) (5); Carbohydrate metabolism > sucrose metabolism > degradation > invertase activities > alkaline sucrose-specific invertase (CIN) (11)
